# Non-homologous end-joining - Phytohabitans flavus
KEGG pathway pfla03450
Organism: Phytohabitans flavus (Prokaryotes > Bacteria > Actinomycetota > Phytohabitans)
Derived from the reference map by orthology, which does not show that the pathway is active here.
Class: Genetic Information Processing > Replication and repair

Genes:
  ku_1 (Pflav_042200): non-homologous end joining protein Ku [K10979]
  ku_2 (Pflav_075290): non-homologous end joining protein Ku [K10979]
  Pflav_050540: ATP-dependent DNA ligase [K01971; EC 6.5.1.1]
  lig (Pflav_060890): ATP-dependent DNA ligase [K01971; EC 6.5.1.1]
  Pflav_021830: hypothetical protein [K01971; EC 6.5.1.1]
  Pflav_026840: hypothetical protein [K01971; EC 6.5.1.1]
  Pflav_026850: hypothetical protein [K01971; EC 6.5.1.1]
  Pflav_038200: DNA polymerase domain-containing protein [K01971; EC 6.5.1.1]
  Pflav_075300: ATP-dependent DNA ligase [K01971; EC 6.5.1.1]
  Pflav_075310: hypothetical protein [K01971; EC 6.5.1.1]
